# Inositol phosphate metabolism - Segniliparus rotundus
KEGG pathway srt00562
Organism: Segniliparus rotundus (Prokaryotes > Bacteria > Actinomycetota > Segniliparus)
Genes are placed on KEGG's reference pathway by orthology. The organism may not use every step.
Class: Metabolism > Carbohydrate metabolism

## Reactions
- 1D-myo-Inositol 3-phosphate => myo-Inositol. 1D-myo-Inositol 3-phosphate + H2O <=> myo-Inositol + Orthophosphate (R01187, EC 3.1.3.25). Catalysed by myo-inositol-1(or 4)-monophosphatase: Srot_0963, Srot_1953.
- 1-Phosphatidyl-D-myo-inositol => Inositol 1-phosphate. 1-Phosphatidyl-D-myo-inositol + H2O <=> Inositol 1-phosphate + 1,2-Diacyl-sn-glycerol (R03332, EC 3.1.4.3). Catalysed by phospholipase C: Srot_1710.
- Inositol 1-phosphate => myo-Inositol. Inositol 1-phosphate + H2O <=> myo-Inositol + Orthophosphate (R01185, EC 3.1.3.25). Catalysed by myo-inositol-1(or 4)-monophosphatase: Srot_0963, Srot_1953.
- myo-Inositol 4-phosphate => myo-Inositol. myo-Inositol 4-phosphate + H2O <=> myo-Inositol + Orthophosphate (R01186, EC 3.1.3.25). Catalysed by myo-inositol-1(or 4)-monophosphatase: Srot_0963, Srot_1953.
- D-Glucose 6-phosphate <=> 1D-myo-Inositol 3-phosphate (R07324, EC 5.5.1.4). Catalysed by myo-inositol-1-phosphate synthase: Srot_0275.
